Organism: Stenotrophomonas humi. Proteins placed by automatic annotation (unreviewed entries).

Member: thymidylate synthase (EC 2.1.1.45). Genes: thyA (ABB26_07225, A0A0R0C3J6)
  dUMP + (6R)-5,10-methylene-5,6,7,8-tetrahydrofolate = 7,8-dihydrofolate + dTMP [RHEA:12104]

Pathway: dTTP biosynthesis (pyrimidine metabolism) in Stenotrophomonas humi.
